L-histidine biosynthesis in Rothia aeria F0474

Class: Amino-acid biosynthesis. Proteins placed by automatic annotation (unreviewed entries).

Sub-pathway: L-histidine from 5-phospho-alpha-D-ribose 1-diphosphate
Step 4 of 9: 1-(5-phosphoribosyl)-5-[(5-phosphoribosylamino)methylideneamino]imidazole-4-carboxamide isomerase (EC 5.3.1.16). Genes: priA (HMPREF1324_0401, I0UQQ9)
  1-(5-phospho-beta-D-ribosyl)-5-[(5-phospho-beta-D-ribosylamino)methylideneamino]imidazole-4-carboxamide = 5-[(5-phospho-1-deoxy-D-ribulos-1-ylimino)methylamino]-1-(5-phospho-beta-D-ribosyl)imidazole-4-carboxamide [RHEA:15469]
Step 7 of 9: histidinol-phosphate transaminase (EC 2.6.1.9). Genes: hisC (HMPREF1324_1771, I0UWA1)
  L-histidinol phosphate + 2-oxoglutarate = 3-(imidazol-4-yl)-2-oxopropyl phosphate + L-glutamate [RHEA:23744]
